# Carbohydrate metabolism > starch metabolism > biosynthesis

Organism: Avicennia marina
Source: MapMan bin assignment (PLAZA 5.0)

Carbohydrate metabolism > starch metabolism > biosynthesis > plastidial phosphoglucose isomerase (1):
- MSTRG.22176

Carbohydrate metabolism > starch metabolism > biosynthesis > plastidial phosphoglucomutase (1):
- MSTRG.116

Carbohydrate metabolism > starch metabolism > biosynthesis > ADP-glucose pyrophosphorylase (5):
- MSTRG.20072
- MSTRG.24282
- MSTRG.6733
- MSTRG.7110
- MSTRG.10004

Carbohydrate metabolism > starch metabolism > biosynthesis > starch synthase activities (8):
MSTRG.7208, MSTRG.27023, MSTRG.16213, MSTRG.3241, MSTRG.24867, MSTRG.15326, MSTRG.15989, MSTRG.23632

Carbohydrate metabolism > starch metabolism > biosynthesis > starch branching enzyme (4):
MSTRG.979, MSTRG.14452, MSTRG.19239, MSTRG.5817

Carbohydrate metabolism > starch metabolism > biosynthesis > ISA1-ISA2 isoamylase-type starch debranching complex (2):
MSTRG.5199, MSTRG.5953

Identifier: 3.2.2
Parent bin: Carbohydrate metabolism > starch metabolism
Child terms with annotated genes: Carbohydrate metabolism > starch metabolism > biosynthesis > plastidial phosphoglucose isomerase (1); Carbohydrate metabolism > starch metabolism > biosynthesis > plastidial phosphoglucomutase (1); Carbohydrate metabolism > starch metabolism > biosynthesis > ADP-glucose pyrophosphorylase (5); Carbohydrate metabolism > starch metabolism > biosynthesis > starch synthase activities (8); Carbohydrate metabolism > starch metabolism > biosynthesis > starch branching enzyme (4); Carbohydrate metabolism > starch metabolism > biosynthesis > ISA1-ISA2 isoamylase-type starch debranching complex (2)
